# Ppp2r1b
Organism: Rattus norvegicus (translated from human by orthology)
Modification: dephosphorylation

Substrates and sites (the sources may list a subunit or partner of the modifying enzyme):
- Rala: Ser183 [HPRD; PMID 17540176]; Ser194 [HPRD; PMID 17540176]